# glysoja_013361 targets

Organism: Glycine soja
Source: PlantRegMap
Method: promoter scan with the factor's binding motif, no further support

Genes with the motif in their promoter (321):
glysoja_000245, glysoja_000246, glysoja_000556, glysoja_001261, glysoja_001359, glysoja_001360, glysoja_001430, glysoja_001564, glysoja_001604, glysoja_001621, glysoja_001693, glysoja_001695, glysoja_002079, glysoja_002281, glysoja_002361, glysoja_002569, glysoja_002926, glysoja_003076, glysoja_003200, glysoja_003330, glysoja_003343, glysoja_003836, glysoja_004304, glysoja_004677, glysoja_004693,
glysoja_004880, glysoja_005085, glysoja_005251, glysoja_005523, glysoja_005705, glysoja_005872, glysoja_006178, glysoja_006202, glysoja_006585, glysoja_006657, glysoja_006663, glysoja_006994, glysoja_007016, glysoja_007483, glysoja_007611, glysoja_007612, glysoja_007638, glysoja_007675, glysoja_007837, glysoja_007857, glysoja_008149, glysoja_008234, glysoja_008717, glysoja_009066, glysoja_009253,
glysoja_009798, glysoja_009838, glysoja_009876, glysoja_010058, glysoja_010139, glysoja_010262, glysoja_010500, glysoja_010550, glysoja_010602, glysoja_010772, glysoja_010883, glysoja_011019, glysoja_011036, glysoja_011216, glysoja_011361, glysoja_011638, glysoja_011781, glysoja_011945, glysoja_012309, glysoja_012407, glysoja_012443, glysoja_012504, glysoja_012509, glysoja_012646, glysoja_012976,
glysoja_013162, glysoja_013204, glysoja_013261, glysoja_013466, glysoja_013607, glysoja_013790, glysoja_013835, glysoja_014676, glysoja_014772, glysoja_015961, glysoja_016151, glysoja_016398, glysoja_016552, glysoja_016627, glysoja_016696, glysoja_016732, glysoja_016937, glysoja_017322, glysoja_017329, glysoja_017336, glysoja_017495, glysoja_017518, glysoja_017915, glysoja_017930, glysoja_017947,
glysoja_018004, glysoja_018015, glysoja_018583, glysoja_018921, glysoja_018931, glysoja_019212, glysoja_019273, glysoja_019626, glysoja_019778, glysoja_020171, glysoja_020334, glysoja_020456, glysoja_020457, glysoja_020656, glysoja_020760, glysoja_021163, glysoja_021341, glysoja_021502, glysoja_021558, glysoja_021566, glysoja_021791, glysoja_022226, glysoja_022257, glysoja_022761, glysoja_022830,
glysoja_023030, glysoja_023404, glysoja_023621, glysoja_023668, glysoja_023698, glysoja_023950, glysoja_024274, glysoja_024530, glysoja_024531, glysoja_024572, glysoja_024947, glysoja_025395, glysoja_025481, glysoja_025489, glysoja_025763, glysoja_025778, glysoja_025802, glysoja_026085, glysoja_026204, glysoja_026489, glysoja_026904, glysoja_027078, glysoja_027679, glysoja_027856, glysoja_028073,
glysoja_028229, glysoja_028310, glysoja_028492, glysoja_028695, glysoja_028808, glysoja_028971, glysoja_029345, glysoja_029353, glysoja_029426, glysoja_029456, glysoja_029463, glysoja_029479, glysoja_029536, glysoja_029703, glysoja_029796, glysoja_029807, glysoja_029824, glysoja_029853, glysoja_029953, glysoja_030081, glysoja_030633, glysoja_030925, glysoja_031200, glysoja_031528, glysoja_031695,
glysoja_031746, glysoja_031773, glysoja_031861, glysoja_032152, glysoja_032319, glysoja_032374, glysoja_032805, glysoja_032831, glysoja_033442, glysoja_033963, glysoja_034012, glysoja_034013, glysoja_034129, glysoja_034242, glysoja_034448, glysoja_034473, glysoja_034526, glysoja_034644, glysoja_034703, glysoja_035293, glysoja_035394, glysoja_035586, glysoja_035711, glysoja_036169, glysoja_036269,
glysoja_036276, glysoja_036297, glysoja_036341, glysoja_036490, glysoja_036494, glysoja_036514, glysoja_036515, glysoja_036516, glysoja_036552, glysoja_036814, glysoja_036847, glysoja_036929, glysoja_036954, glysoja_037212, glysoja_037220, glysoja_037376, glysoja_037488, glysoja_037645, glysoja_037810, glysoja_037893, glysoja_037989, glysoja_038161, glysoja_038368, glysoja_038589, glysoja_038616,
glysoja_038721, glysoja_038853, glysoja_039079, glysoja_039325, glysoja_039471, glysoja_039567, glysoja_039597, glysoja_039649, glysoja_039804, glysoja_039825, glysoja_039990, glysoja_040034, glysoja_040143, glysoja_040330, glysoja_040560, glysoja_040718, glysoja_040719, glysoja_040740, glysoja_040782, glysoja_040925, glysoja_041101, glysoja_041140, glysoja_041673, glysoja_041697, glysoja_042182,
glysoja_042531, glysoja_042786, glysoja_042901, glysoja_043078, glysoja_043092, glysoja_043147, glysoja_043196, glysoja_043230, glysoja_043252, glysoja_043262, glysoja_043267, glysoja_043391, glysoja_043448, glysoja_043824, glysoja_043864, glysoja_043865, glysoja_044510, glysoja_044666, glysoja_044673, glysoja_044691, glysoja_044779, glysoja_044821, glysoja_045010, glysoja_045159, glysoja_045227,
glysoja_045251, glysoja_045403, glysoja_045414, glysoja_045445, glysoja_045457, glysoja_045472, glysoja_045605, glysoja_045894, glysoja_045970, glysoja_046155, glysoja_046258, glysoja_046427, glysoja_046477, glysoja_046734, glysoja_046949, glysoja_047159, glysoja_047202, glysoja_047256, glysoja_047489, glysoja_047817, glysoja_047819, glysoja_048102, glysoja_048261, glysoja_048263, glysoja_048394,
glysoja_048426, glysoja_048524, glysoja_048578, glysoja_048579, glysoja_048622, glysoja_048882, glysoja_048989, glysoja_049219, glysoja_049330, glysoja_049376, glysoja_049456, glysoja_049468, glysoja_049532, glysoja_049942, glysoja_049990, glysoja_050090, glysoja_050152, glysoja_050170, glysoja_050244, glysoja_050345, glysoja_050357
